Protein biosynthesis > organelle machinery > mitochondrial ribosome biogenesis > large ribosomal subunit proteome > component bL28m
Lotus japonicus, MapMan bin assignment (MapMan store resource 543)

Identifier: 17.6.1.2.25
Parent bin: Protein biosynthesis > organelle machinery > mitochondrial ribosome biogenesis > large ribosomal subunit proteome

Genes assigned to this bin (2):
- lotjagi2g1v0363300
- lotjagi3g1v0364900
